A KEGG organism pathway
Organism: Verminephrobacter eiseniae (Prokaryotes > Bacteria > Betaproteobacteria > Verminephrobacter)
Projected from a reference pathway through KEGG orthologs, so not all of it need apply to this organism.

Genes
Veis_4258: serine O-acetyltransferase [K00640; EC 2.3.1.30]
Veis_4712: Serine O-acetyltransferase [K00640; EC 2.3.1.30]

The pathway described above: Exopolysaccharide biosynthesis - Verminephrobacter eiseniae
KEGG pathway vei00543
Class: Metabolism > Glycan biosynthesis and metabolism
